Methylglyoxal degradation in Phasianus colchicus

Class: Secondary metabolite metabolism. Proteins placed by automatic annotation (unreviewed entries).

Sub-pathway: (R)-lactate from methylglyoxal
Step 1 of 2: lactoylglutathione lyase (EC 4.4.1.5). Genes: GLO1 (A0A669P3D5)
  (R)-S-lactoylglutathione = methylglyoxal + glutathione [RHEA:19069]
